Pentose and glucuronate interconversions - Persicobacter psychrovividus
KEGG pathway ppsv00040
Organism: Persicobacter psychrovividus (Prokaryotes > Bacteria > Bacteroidota > Persicobacter)
Genes are placed on KEGG's reference pathway by orthology. The organism may not use every step.
Class: Metabolism > Carbohydrate metabolism

Galacturonate degradation, bacteria, galacturonate => pyruvate + glyceraldehyde-3P (module M00631, complete in this genome):
1. D-Galacturonate <=> D-Tagaturonate (R01983, EC 5.3.1.12). Catalysed by glucuronate isomerase: uxaC (PEPS_34920).
2. D-Tagaturonate => D-Altronate. D-Altronate + NAD+ <=> D-Tagaturonate + NADH + H+ (R02555, EC 1.1.1.58). Catalysed by tagaturonate reductase: uxaB (PEPS_46320).
3. D-Altronate => 2-Dehydro-3-deoxy-D-gluconate. D-Altronate <=> 2-Dehydro-3-deoxy-D-gluconate + H2O (R01540, EC 4.2.1.7). Catalysed by altronate hydrolase: PEPS_46330.
4. 2-Dehydro-3-deoxy-D-gluconate <=> 2-Dehydro-3-deoxy-6-phospho-D-gluconate. ATP + 2-Dehydro-3-deoxy-D-gluconate <=> ADP + 2-Dehydro-3-deoxy-6-phospho-D-gluconate (R01541, EC 2.7.1.45). Catalysed by 2-dehydro-3-deoxygluconokinase: PEPS_32200, PEPS_32210, PEPS_32300, PEPS_32310, PEPS_44780.
5. 2-Dehydro-3-deoxy-6-phospho-D-gluconate <=> Pyruvate + D-Glyceraldehyde 3-phosphate. 2-Dehydro-3-deoxy-6-phospho-D-gluconate <=> D-Glyceraldehyde 3-phosphate + Pyruvate (R05605, EC 4.1.2.14). Catalysed by 2-dehydro-3-deoxyphosphogluconate aldolase / (4S)-4-hydroxy-2-oxoglutarate aldolase: PEPS_32220, PEPS_32320, eda1 (PEPS_34840), PEPS_44790.

Further reactions:
* UDP-glucose <=> UDP-glucuronate. UDP-glucose + H2O + 2 NAD+ <=> UDP-glucuronate + 2 NADH + 2 H+ (R00286, EC 1.1.1.22). Catalysed by UDPglucose 6-dehydrogenase: PEPS_03130, PEPS_22840.
* beta-D-Glucuronoside => D-Glucuronate. H2O + beta-D-Glucuronoside <=> D-Glucuronate + Alcohol (R01478, EC 3.2.1.31). Catalysed by beta-glucuronidase: PEPS_34610.
* D-Xylulose <=> D-Xylulose 5-phosphate. ATP + D-Xylulose <=> ADP + D-Xylulose 5-phosphate (R01639, EC 2.7.1.17). Catalysed by xylulokinase: PEPS_40060.
* D-Glucuronate <=> D-Fructuronate (R01482, EC 5.3.1.12). Catalysed by glucuronate isomerase: uxaC.
* D-Mannonate <=> 2-Dehydro-3-deoxy-D-gluconate. D-Mannonate <=> 2-Dehydro-3-deoxy-D-gluconate + H2O (R05606, EC 4.2.1.8). Catalysed by mannonate dehydratase: uxuA_1 (PEPS_34870), uxuA_2 (PEPS_34890).
* L-Xylulose 1-phosphate <=> Glycerone phosphate + Glycolaldehyde (R01785, EC 4.1.2.19). Catalysed by rhamnulose-1-phosphate aldolase: rhaD (PEPS_42240).
* L-Xylulose <=> L-Lyxose (R01906, EC 5.3.1.-). Catalysed by L-rhamnose isomerase / sugar isomerase: PEPS_30510.
* D-Xylose <=> D-Xylulose (R01432, EC 5.3.1.5). Catalysed by xylose isomerase: xylA (PEPS_40070).
* D-Xylulose <=> D-Lyxose (R01898, EC 5.3.1.15). Catalysed by D-lyxose ketol-isomerase: PEPS_35290.
* 5-Dehydro-4-deoxy-D-glucuronate <=> (4S)-4,6-Dihydroxy-2,5-dioxohexanoate (R04383, EC 5.3.1.17). Catalysed by 4-deoxy-L-threo-5-hexosulose-uronate ketol-isomerase: kduI (PEPS_44710).
* 4-Deoxy-L-threo-hex-4-enopyranuronate <=> 5-Dehydro-4-deoxy-D-glucuronate (R13196, EC 4.2.99.25). Catalysed by unsaturated pyranuronate lyase: PEPS_31360, PEPS_32160, PEPS_32260.
* 2-Dehydro-3-deoxy-D-gluconate <=> (4S)-4,6-Dihydroxy-2,5-dioxohexanoate. 2-Dehydro-3-deoxy-D-gluconate + NAD+ <=> (4S)-4,6-Dihydroxy-2,5-dioxohexanoate + NADH + H+ (R01542, EC 1.1.1.127). Catalysed by 2-dehydro-3-deoxy-D-gluconate 5-dehydrogenase: kduD (PEPS_42370), PEPS_46120.
* D-Ribulose 5-phosphate <=> D-Xylulose 5-phosphate (R01529, EC 5.1.3.1). Catalysed by ribulose-phosphate 3-epimerase: PEPS_16530.
* D-Arabinose <=> D-Ribulose (R01577, EC 5.3.1.3). Catalysed by L-fucose/D-arabinose isomerase: fucI (PEPS_42280).
* D-Ribulose => D-Ribulose 1-phosphate. ATP + D-Ribulose <=> ADP + D-Ribulose 1-phosphate (R12695, EC 2.7.1.51). Catalysed by L-fuculokinase: fucK (PEPS_42270).
* D-Ribulose 1-phosphate <=> Glycerone phosphate + Glycolaldehyde (R12696, EC 4.1.2.17). Catalysed by L-fuculose-phosphate aldolase: fucA_1 (PEPS_30490).

Modules complete in this genome:
* Galacturonate degradation, bacteria, galacturonate => pyruvate + glyceraldehyde-3P (M00631)
